EMBL GEMs Thermomonospora curvata DSM 43183: Lysine metabolism
Organism: Thermomonospora curvata DSM 43183
6 reactions and 3 genes.
The model file names no subsystems; reactions are grouped by the subsystem or pathway that their identifiers have in BiGG, VMH, KEGG or MetaCyc, so a group may be only a fragment of its pathway.

1. Lysine oxygenase, EC 1.13.12.2
   L-Lysine + O2 => CO2 + H+ + H2O + 5-Aminopentanamide  (cytosol)

2. APENTAMAH, EC 3.5.1.30
   H2O + 5-Aminopentanamide => 5-Aminopentanoate + Ammonia  (cytosol)

3. 5-aminopentanoate:2-oxoglutarate aminotransferase, EC 2.6.1.48
   2-Oxoglutarate + 5-Aminopentanoate <=> L-Glutamate + 5-Oxopentanoate  (cytosol)

4. Glutarate-semialdehyde:NAD+ oxidoreductase, EC 1.2.1.20
   H2O + NAD+ + 5-Oxopentanoate => 2 H+ + NADH + Glutarate  (cytosol)
   Genes: WP_012850713.1 or WP_012850902.1

5. Glutaryl-CoA synthetase, EC 6.2.1.6
   ATP + CoA + Glutarate => ADP + Phosphate + Glutaryl-CoA  (cytosol)

6. Glutaryl-CoA dehydrogenase (citosol), EC 1.3.99.7
   FAD + H+ + Glutaryl-CoA => Crotonoyl-CoA + CO2 + FADH2  (cytosol)
   Genes: WP_012850922.1

Genes: WP_012850922.1, WP_012850713.1, WP_012850902.1